Glycolysis in Sphingorhabdus profundilacus

Class: Carbohydrate degradation. Proteins placed by automatic annotation (unreviewed entries).

Sub-pathway: D-glyceraldehyde 3-phosphate and glycerone phosphate from D-glucose
Step 2 of 4: glucose-6-phosphate isomerase (EC 5.3.1.9). Genes: pgi (EUU23_04505, A0A6I4M3Q1)
  alpha-D-glucose 6-phosphate = beta-D-fructose 6-phosphate [RHEA:11816]

Sub-pathway: D-glyceraldehyde 3-phosphate from glycerone phosphate
Step 1 of 1: triose-phosphate isomerase (EC 5.3.1.1). Genes: tpiA (EUU23_04685, A0A6I4LVE3)
  D-glyceraldehyde 3-phosphate = dihydroxyacetone phosphate [RHEA:18585]

Sub-pathway: pyruvate from D-glyceraldehyde 3-phosphate
Step 2 of 5: phosphoglycerate kinase (EC 2.7.2.3). Genes: pgk (EUU23_03475, A0A6I4LTK2)
  (2R)-3-phosphoglycerate + ATP = (2R)-3-phospho-glyceroyl phosphate + ADP [RHEA:14801]
Step 3 of 5: phosphoglycerate mutase (2,3-diphosphoglycerate-dependent) (EC 5.4.2.11); phosphoglycerate mutase (2,3-diphosphoglycerate-independent) (EC 5.4.2.12). Genes: gpmA (EUU23_12635, A0A6I4LZT7)
  (2R)-2-phosphoglycerate = (2R)-3-phosphoglycerate [RHEA:15901]
Step 4 of 5: phosphopyruvate hydratase (EC 4.2.1.11). Genes: eno (EUU23_03260, A0A6I4LXZ9)
  (2R)-2-phosphoglycerate = phosphoenolpyruvate + H2O [RHEA:10164]
Step 5 of 5: pyruvate kinase (EC 2.7.1.40). Genes: pyk (EUU23_13690, A0A6I4M4E3)
  pyruvate + ATP = phosphoenolpyruvate + ADP + H(+) [RHEA:18157]

Not placed at a step:
Other members. Genes: EUU23_03480 (A0A6I4LXE6)
